ATRN
Organism: Pan troglodytes

Ligands in cell-cell communication lists:
1. ASIP (Agouti-signaling protein): listed by ConnectomeDB2025; inferred from the human pair; PMID 11137996